Streptomycin biosynthesis in unclassified Ruminococcaceae (metagenomic species pangenome msp_0400)
Subsystem of Gut microbiome atlas model msp_0400, a genome-scale metabolic model of unclassified Ruminococcaceae (metagenomic species pangenome msp_0400). It holds 6 reactions.
The model file names no subsystems; reactions are grouped by the subsystem or pathway that their identifiers have in BiGG, VMH, KEGG or MetaCyc, so a group may be only a fragment of its pathway.

1. ATP:D-glucose 6-phosphotransferase (rxn00216), EC 2.7.1.1, 2.7.1.2
   ATP + D-Glucose → ADP + D-glucose-6-phosphate  (cytosol)

2. 1D-myo-Inositol 3-phosphate phosphahydrolase (rxn00883), EC 3.1.3.25
   H2O + Inositol 3-phosphate → Phosphate + H+ + L-Inositol  (cytosol)

3. ATP:streptomycin 6-phosphotransferase (rxn01593), EC 2.7.1.72
   ATP + Streptomycin → ADP + Streptomycin 6-phosphate  (cytosol)

4. dTTP:alpha-D-glucose-1-phosphate thymidylyltransferase (rxn01675), EC 2.7.7.24, 2.7.7.33
   Glucose-1-phosphate + TTP ⇌ PPi + dTDPglucose  (cytosol)

5. dTDPglucose 4,6-hydro-lyase (rxn01997), EC 4.2.1.46
   dTDPglucose → H2O + dTDP-4-oxo-6-deoxy-D-glucose  (cytosol)

6. dTDP-6-deoxy-L-mannose:NADP+ 4-oxidoreductase (rxn02003), EC 1.1.1.133
   NADPH + H+ + dTDP-4-oxo-L-rhamnose → NADP + dTDP-rhamnose  (cytosol)